One subsystem of EMBL GEMs Rhodococcus pyridinivorans SB3094, a genome-scale metabolic model of Rhodococcus pyridinivorans SB3094: 4 reactions.
The model file names no subsystems; reactions are grouped by the subsystem or pathway that their identifiers have in BiGG, VMH, KEGG or MetaCyc, so a group may be only a fragment of its pathway.

- Undecaprenyl phosphate + UDPgalactose => UMP + Undecaprenyl-diphosphate-galactose in the cytosol. Galactosyltransferase LPS O antigen biosynthesis, no gene assigned.
- DTDP-L-rhamnose + Undecaprenyl-diphosphate-galactose => DTDP + H+ + Undecaprenyl-diphosphate-galactose-rhamnose in the cytosol. Rhamnosyl transferase LPS O antigen biosynthesis, no gene assigned.
- GDP-D-mannose + Undecaprenyl-diphosphate-galactose-rhamnose => GDP + H+ + Undecaprenyl-diphosphate-galactose-rhamnose-mannose in the cytosol. Mannosyl transferase LPS O antigen biosynthesis, no gene assigned.
- Undecaprenyl-diphosphate-galactose-rhamnose-mannose + CDP-abequose => CDP + H+ + Undecaprenyl diphosphate galactose-rhamnose-mannose-abequose in the cytosol. Abequosyl transferase LPS O antigen biosynthesis, no gene assigned.

Subsystem: Lipopolysaccharide Biosynthesis / Recycling